A KEGG organism pathway
Organism: Alternaria alternata (Eukaryotes > Fungi > Ascomycetes > Dothideomycetes)
The steps and any description are KEGG's general ones. This genome's genes are matched to them by orthology.

Reaction sequence 1:
(1) Propanoyl-CoA <=> Propenoyl-CoA. Propanoyl-CoA + Oxygen <=> Propenoyl-CoA + Hydrogen peroxide (R12356, EC 1.3.3.6). Catalysed by acyl-CoA oxidase: CC77DRAFT_1054708, CC77DRAFT_1067621, CC77DRAFT_677957.
(2) Propenoyl-CoA <=> 3-Hydroxypropionyl-CoA. 3-Hydroxypropionyl-CoA <=> Propenoyl-CoA + H2O (R03045, EC 4.2.1.17, 4.2.1.-). Catalysed by enoyl-CoA hydratase: CC77DRAFT_1034282; multifunctional beta-oxidation protein: CC77DRAFT_1025219, CC77DRAFT_983296.
(3) 3-Hydroxypropionyl-CoA <=> 3-Hydroxypropanoate. 3-Hydroxypropanoate + CoA <=> 3-Hydroxypropionyl-CoA + H2O (R03158, EC 3.1.2.4). Catalysed by 3-hydroxyisobutyryl-CoA hydrolase: CC77DRAFT_958271.
(4) 3-Hydroxypropanoate <=> 3-Oxopropanoate. 3-Hydroxypropanoate + NAD+ <=> 3-Oxopropanoate + NADH + H+ (R01608, EC 1.1.1.59). Catalysed by 3-hydroxyisobutyrate/3-hydroxypropionate dehydrogenase: CC77DRAFT_1020606, CC77DRAFT_1046659, CC77DRAFT_317829, CC77DRAFT_971877.
(5) 3-Oxopropanoate => Acetyl-CoA. 3-Oxopropanoate + CoA + NAD+ <=> Acetyl-CoA + CO2 + NADH + H+ (R00705, EC 1.2.1.18, 1.2.1.27). Catalysed by malonate-semialdehyde dehydrogenase (acetylating) / methylmalonate-semialdehyde dehydrogenase: CC77DRAFT_945436. Alternatively: 3-Oxopropanoate + CoA + NADP+ <=> Acetyl-CoA + CO2 + NADPH + H+ (R00706, EC 1.2.1.18). Catalysed by malonate-semialdehyde dehydrogenase (acetylating) / methylmalonate-semialdehyde dehydrogenase: CC77DRAFT_945436.

Further reactions:
* beta-Alanine <=> 3-Oxopropanoate. beta-Alanine + 2-Oxoglutarate <=> 3-Oxopropanoate + L-Glutamate (R00908, EC 2.6.1.19). Catalysed by 4-aminobutyrate aminotransferase: CC77DRAFT_1058370; 4-aminobutyrate aminotransferase / (S)-3-amino-2-methylpropionate transaminase: CC77DRAFT_269013.
* beta-Alanine => Pantothenate. ATP + (R)-Pantoate + beta-Alanine <=> AMP + Diphosphate + Pantothenate (R02473, EC 6.3.2.1). Catalysed by pantoate--beta-alanine ligase: CC77DRAFT_1009050.
* L-Aspartate => beta-Alanine. L-Aspartate <=> beta-Alanine + CO2 (R00489, EC 4.1.1.15). Catalysed by glutamate decarboxylase: CC77DRAFT_1057766, CC77DRAFT_637765, CC77DRAFT_973065.
* 5,6-Dihydrouracil <=> 3-Ureidopropionate. 5,6-Dihydrouracil + H2O <=> 3-Ureidopropionate (R02269, EC 3.5.2.2). Catalysed by dihydropyrimidinase: CC77DRAFT_1025844.
* Spermine => Spermidine + 3-Aminopropanal. Spermine + Oxygen + H2O <=> Spermidine + 3-Aminopropanal + Hydrogen peroxide (R09076, EC 1.5.3.16). Catalysed by polyamine oxidase: CC77DRAFT_239352.
* 3-Aminopropanal => beta-Alanine. 3-Aminopropanal + NAD+ + H2O <=> beta-Alanine + NADH + H+ (R00904, EC 1.2.1.3). Catalysed by aldehyde dehydrogenase (NAD+): CC77DRAFT_1019268, CC77DRAFT_1057494, CC77DRAFT_1069422, CC77DRAFT_962176, CC77DRAFT_969684, CC77DRAFT_976923.
* Spermidine => 1,3-Diaminopropane + 4-Aminobutyraldehyde. Spermidine + Oxygen + H2O <=> 1,3-Diaminopropane + 4-Aminobutyraldehyde + Hydrogen peroxide (R01914, EC 1.5.3.14). Catalysed by polyamine oxidase: CC77DRAFT_239352.
* 4-Aminobutyraldehyde => 4-Aminobutanoate. 4-Aminobutyraldehyde + NAD+ + H2O <=> 4-Aminobutanoate + NADH + H+ (R02549, EC 1.2.1.3). Catalysed by aldehyde dehydrogenase (NAD+): CC77DRAFT_1019268, CC77DRAFT_1057494, CC77DRAFT_1069422, CC77DRAFT_962176, CC77DRAFT_969684, CC77DRAFT_976923.
* 1,3-Diaminopropane => 3-Aminopropanal. 1,3-Diaminopropane + Oxygen + H2O <=> 3-Aminopropanal + Ammonia + Hydrogen peroxide (R03139, EC 1.4.3.21). Catalysed by primary-amine oxidase: CC77DRAFT_1030936, CC77DRAFT_1045072, CC77DRAFT_1098264, CC77DRAFT_132947, CC77DRAFT_359116, CC77DRAFT_938622.

Compounds on the reference map, across all species:
Acetyl-CoA; L-Aspartate; Malonyl-CoA; beta-Alanine; Propanoyl-CoA; Uracil; L-Histidine; 3-Oxopropanoate; Spermidine; 4-Aminobutanoate; Malonate; Carnosine; 5,6-Dihydrouracil; 4-Aminobutyraldehyde; Spermine; Propynoate; Pantothenate; Propenoyl-CoA; 1,3-Diaminopropane; 3-Hydroxypropanoate; N-Acetyl-beta-alanine; beta-Alanyl-N(pi)-methyl-L-histidine; beta-Alanyl-CoA; 3-Ureidopropionate; D-4'-Phosphopantothenate; Quinolinate; beta-Alanyl-L-arginine; beta-Alanyl-L-lysine; 3-Aminopropanal; 3-Hydroxypropionyl-CoA; beta-Nitropropanoate; 3-Aminopropiononitrile

Name of this pathway: beta-Alanine metabolism - Alternaria alternata
KEGG pathway aalt00410
Class: Metabolism > Metabolism of other amino acids

Modules complete in this genome:
* Malonate semialdehyde pathway, propanoyl-CoA => acetyl-CoA (M00013)

Related pathways:
* Fatty acid biosynthesis; Pyrimidine metabolism; Alanine, aspartate and glutamate metabolism; Arginine and proline metabolism; Cyanoamino acid metabolism; Propanoate metabolism; Pantothenate and CoA biosynthesis
